# Coenzyme metabolism > tetrapyrrol biosynthesis > protoporphyrin IX formation > uroporphyrinogen III decarboxylase

Organism: Oropetium thomaeum
Source: MapMan bin assignment (PLAZA 5.0)

Genes assigned to this bin (2):
- Ot_Chr3_g19515
- Ot_Chr4_g01267

Identifier: 7.12.4.1
Parent bin: Coenzyme metabolism > tetrapyrrol biosynthesis > protoporphyrin IX formation
